# C5-Branched dibasic acid metabolism - Levilactobacillus brevis ATCC 367
KEGG pathway lbr00660
Organism: Levilactobacillus brevis ATCC 367 (Prokaryotes > Bacteria > Bacilli > Levilactobacillus)
Projected from a reference pathway through KEGG orthologs, so not all of it need apply to this organism.
Class: Metabolism > Carbohydrate metabolism

[Reactions]
- Pyruvate => (S)-2-Acetolactate. (S)-2-Acetolactate + CO2 <=> 2 Pyruvate (R00226, EC 2.2.1.6). Catalysed by acetolactate synthase I/II/III large subunit: LVIS_0491.
- (S)-2-Acetolactate => (R)-Acetoin. (S)-2-Acetolactate <=> (R)-Acetoin + CO2 (R02948, EC 4.1.1.5). Catalysed by acetolactate decarboxylase: LVIS_0492.
